CDP-diacylglycerol biosynthesis in Microbacterium telephonicum

Class: Phospholipid metabolism. Proteins placed by automatic annotation (unreviewed entries).

Sub-pathway: CDP-diacylglycerol from sn-glycerol 3-phosphate
Step 3 of 3: phosphatidate cytidylyltransferase (EC 2.7.7.41). Genes: C7474_1456 (A0A498C111)
  a 1,2-diacyl-sn-glycero-3-phosphate + CTP + H(+) = a CDP-1,2-diacyl-sn-glycerol + diphosphate [RHEA:16229]
